One subsystem of EMBL GEMs Marinagarivorans algicola Z1, a genome-scale metabolic model of Marinagarivorans algicola Z1: 24 reactions and 19 genes.
The model file names no subsystems; reactions are grouped by the subsystem or pathway that their identifiers have in BiGG, VMH, KEGG or MetaCyc, so a group may be only a fragment of its pathway.

- Arsenate + 2 Reduced glutathione => Arsenite + Oxidized glutathione + H2O in the cytosol. Arsenate reductase (EC 1.20.4.1), encoded by WP_053979313.1.
- Calcium [cytosol] + Sodium [periplasm] <=> Sodium [cytosol] + Calcium [periplasm]. Calcium / sodium antiporter (1:1), encoded by WP_082354003.1.
- H+ [cytosol] + 2 Chloride [periplasm] => 2 Chloride [cytosol] + H+ [periplasm]. Chloride transport out via proton antiport (2:1) (periplasm), encoded by WP_053981441.1.
- Co2+ [periplasm] => Co2+ [cytosol]. Cobalt transport in via permease (no H+), no gene assigned.
- Cu2+ [periplasm] => Cu2+ [cytosol]. Copper transport in via permease (no H+), no gene assigned.
- Reduced FMN + Methanesulfonate + O2 => Formaldehyde + FMN + H+ + H2O + Sulfite in the cytosol. FMNH2-dependent monooxygenase (methanesulfonate) (EC 1.14.14.5), no gene assigned.
- ATP [cytosol] + H2O [cytosol] + Fe2+ [periplasm] => ADP [cytosol] + Fe2+ [cytosol] + H+ [cytosol] + Phosphate [cytosol]. Iron (II) transport via ABC system (periplasm), encoded by WP_053980183.1.
- ATP [cytosol] + H2O [cytosol] + Fe3+ [periplasm] => ADP [cytosol] + Fe3+ [cytosol] + H+ [cytosol] + Phosphate [cytosol]. Iron (III) transport via ABC system (periplasm to cytoplasm) (EC 3.6.3.30), encoded by WP_053981532.1 and WP_053981570.1 and WP_053981831.1.
- ATP [cytosol] + H2O [cytosol] + Fe-enterobactin [periplasm] => ADP [cytosol] + Fe-enterobactin [cytosol] + H+ [cytosol] + Phosphate [cytosol]. Fe-enterobactin transport via ABC system (periplasm) (EC 3.6.3.34), no gene assigned.
- Flavin adenine dinucleotide reduced + 2 Fe-enterobactin => 2 Enterochelin + Flavin adenine dinucleotide oxidized + 2 Fe2+ + 2 H+ in the cytosol. Fe-enterobactin reduction (Fe(III)-unloading), no gene assigned.
- Enterochelin [periplasm] + H+ [periplasm] => H+ [cytosol] + Enterochelin [extracellular space]. Enterochelin transport (secretion periplasm), encoded by WP_053979306.1.
- ATP [cytosol] + H2O [cytosol] + Magnesium [periplasm] => ADP [cytosol] + H+ [cytosol] + Magnesium [cytosol] + Phosphate [cytosol]. Magnesium (Mg+2) ABC transporter (ubtake, periplasm) (EC 3.6.3.2), encoded by WP_053980411.1.
- Mn2+ [periplasm] => Mn2+ [cytosol]. Manganese transport in via permease (no H+), no gene assigned.
- ATP [cytosol] + H2O [cytosol] + Molybdate [periplasm] => ADP [cytosol] + H+ [cytosol] + Molybdate [cytosol] + Phosphate [cytosol]. Molybdate transport via ABC system (periplasm) (EC 3.6.3.29), no gene assigned.
- Sodium [cytosol] + H+ [periplasm] => H+ [cytosol] + Sodium [periplasm]. Sodium transport out via proton antiport (cytoplasm to periplasm), encoded by WP_053980547.1 or WP_053981887.1.
- Ammonium [periplasm] <=> Ammonium [cytosol]. Ammonia reversible transport (periplasm), spontaneous (no gene).
- Nickel [cytosol] + H+ [periplasm] => H+ [cytosol] + Nickel [periplasm]. Nickle (Ni+2) transport out via proton antiport (periplasm), no gene assigned.
- ATP [cytosol] + H2O [cytosol] + Salmochelin-S4-Fe-III [periplasm] => ADP [cytosol] + H+ [cytosol] + Phosphate [cytosol] + Salmochelin-S4-Fe-III [cytosol]. Salmochelin S4 Fe III transport via ABC system periplasm, no gene assigned.
- Flavin adenine dinucleotide reduced + 2 Salmochelin-S4-Fe-III => Flavin adenine dinucleotide oxidized + 2 Fe2+ + 2 H+ + 2 Salmochelin-S4 in the cytosol. Salmochelin S4 Fe III reduction Fe III unloading, no gene assigned.
- H+ [periplasm] + Salmochelin-S4 [periplasm] => H+ [cytosol] + Salmochelin-S4 [extracellular space]. Salmochelin S4 transport secretion periplasm, no gene assigned.
- H+ [periplasm] + Sulfate [periplasm] => H+ [cytosol] + Sulfate [cytosol]. Sulfate transport in via proton symport (periplasm to cytoplasm), no gene assigned.
- ATP [cytosol] + H2O [cytosol] + Zinc [periplasm] => ADP [cytosol] + H+ [cytosol] + Phosphate [cytosol] + Zinc [cytosol]. Zinc (Zn+2) transport via ABC system (periplasm) (EC 3.6.3.5), encoded by WP_053981742.1 and WP_053981764.1 and WP_082354161.1.
- H+ [periplasm] + Potassium [periplasm] => H+ [cytosol] + Potassium [cytosol]. Potassium transport in via proton symport (periplasm), encoded by WP_053981933.1 or (WP_053981932.1 and WP_053981933.1).
- Potassium [cytosol] + H+ [periplasm] => H+ [cytosol] + Potassium [periplasm]. Potassium transport out via proton antiport (periplasm), encoded by WP_053979941.1 or WP_053979987.1 or WP_053981261.1 or WP_053981887.1.

Genes: WP_053979313.1, WP_082354003.1, WP_053981441.1, WP_053980183.1, WP_053981532.1, WP_053981570.1, WP_053981831.1, WP_053979306.1, WP_053981933.1, WP_053981932.1, WP_053979941.1, WP_053979987.1, WP_053981261.1, WP_053981887.1, WP_053980411.1, WP_053980547.1, WP_053981742.1, WP_053981764.1, WP_082354161.1

Subsystem: Inorganic Ion Transport and Metabolism